Organism: Thermoactinomyces daqus. Proteins placed by automatic annotation (unreviewed entries).

Sub-pathway: IMP from hypoxanthine
Step 1 of 1: hypoxanthine phosphoribosyltransferase (EC 2.4.2.8). Genes: hpt (H1164_05875, A0A7W2AH93)
  IMP + diphosphate = hypoxanthine + 5-phospho-alpha-D-ribose 1-diphosphate [RHEA:17973]
  GMP + diphosphate = guanine + 5-phospho-alpha-D-ribose 1-diphosphate [RHEA:25424]

Pathway: IMP biosynthesis via salvage pathway (purine metabolism) in Thermoactinomyces daqus.
